IMP biosynthesis via de novo pathway in Streptomyces actuosus

Class: Purine metabolism. Proteins placed by automatic annotation (unreviewed entries).

Sub-pathway: IMP from 5-formamido-1-(5-phospho-D-ribosyl)imidazole-4-carboxamide
Step 1 of 1: IMP cyclohydrolase (EC 3.5.4.10); phosphoribosylaminoimidazolecarboxamide formyltransferase (EC 2.1.2.3). Genes: purH (DMT42_23900, A0A2U9P5R1)
  IMP + H2O = 5-formamido-1-(5-phospho-D-ribosyl)imidazole-4-carboxamide [RHEA:18445]
  (6R)-10-formyltetrahydrofolate + 5-amino-1-(5-phospho-beta-D-ribosyl)imidazole-4-carboxamide = 5-formamido-1-(5-phospho-D-ribosyl)imidazole-4-carboxamide + (6S)-5,6,7,8-tetrahydrofolate [RHEA:22192]

Sub-pathway: N(1)-(5-phospho-D-ribosyl)glycinamide from 5-phospho-alpha-D-ribose 1-diphosphate
Step 1 of 2: amidophosphoribosyltransferase (EC 2.4.2.14). Genes: purF (DMT42_18690, A0A2U9P518)
  5-phospho-beta-D-ribosylamine + L-glutamate + diphosphate = 5-phospho-alpha-D-ribose 1-diphosphate + L-glutamine + H2O [RHEA:14905]
Step 2 of 2: phosphoribosylamine--glycine ligase (EC 6.3.4.13). Genes: purD (DMT42_18780, A0A2U9P3S3)
  5-phospho-beta-D-ribosylamine + glycine + ATP = N(1)-(5-phospho-beta-D-ribosyl)glycinamide + ADP + phosphate + H(+) [RHEA:17453]

Sub-pathway: N(2)-formyl-N(1)-(5-phospho-D-ribosyl)glycinamide from N(1)-(5-phospho-D-ribosyl)glycinamide (10-formyl THF route)
Step 1 of 1: phosphoribosylglycinamide formyltransferase 1 (EC 2.1.2.2). Genes: purN (DMT42_23895, A0A2U9P7G0)
  N(1)-(5-phospho-beta-D-ribosyl)glycinamide + (6R)-10-formyltetrahydrofolate = N(2)-formyl-N(1)-(5-phospho-beta-D-ribosyl)glycinamide + (6S)-5,6,7,8-tetrahydrofolate + H(+) [RHEA:15053]

Sub-pathway: 5-amino-1-(5-phospho-D-ribosyl)imidazole from N(2)-formyl-N(1)-(5-phospho-D-ribosyl)glycinamide
Step 1 of 2: phosphoribosylformylglycinamidine synthase (EC 6.3.5.3). Genes: purL (DMT42_18710, A0A2U9P3Q5), purS (DMT42_18720, A0A2U9P4H1)
  N(2)-formyl-N(1)-(5-phospho-beta-D-ribosyl)glycinamide + L-glutamine + ATP + H2O = 2-formamido-N(1)-(5-O-phospho-beta-D-ribosyl)acetamidine + L-glutamate + ADP + phosphate + H(+) [RHEA:17129]
Step 1 of 2: phosphoribosylformylglycinamidine synthase (EC 6.3.5.3); glutaminase (EC 3.5.1.2). Genes: purQ (DMT42_18715, A0A2U9P3R6)
  N(2)-formyl-N(1)-(5-phospho-beta-D-ribosyl)glycinamide + L-glutamine + ATP + H2O = 2-formamido-N(1)-(5-O-phospho-beta-D-ribosyl)acetamidine + L-glutamate + ADP + phosphate + H(+) [RHEA:17129]
  L-glutamine + H2O = L-glutamate + NH4(+) [RHEA:15889]
Step 2 of 2: phosphoribosylformylglycinamidine cyclo-ligase (EC 6.3.3.1). Genes: purM (DMT42_18685, A0A2U9P3L1)
  2-formamido-N(1)-(5-O-phospho-beta-D-ribosyl)acetamidine + ATP = 5-amino-1-(5-phospho-beta-D-ribosyl)imidazole + ADP + phosphate + H(+) [RHEA:23032]

Sub-pathway: 5-amino-1-(5-phospho-D-ribosyl)imidazole-4-carboxylate from 5-amino-1-(5-phospho-D-ribosyl)imidazole (N5-CAIR route)
Step 1 of 2: 5-(carboxyamino)imidazole ribonucleotide synthase (EC 6.3.4.18). Genes: purK (DMT42_16040, A0A2U9P2B1)
  5-amino-1-(5-phospho-beta-D-ribosyl)imidazole + hydrogencarbonate + ATP = 5-carboxyamino-1-(5-phospho-D-ribosyl)imidazole + ADP + phosphate + 2 H(+) [RHEA:19317]
Step 2 of 2: 5-(carboxyamino)imidazole ribonucleotide mutase (EC 5.4.99.18). Genes: purE (DMT42_16035, A0A2U9P258)
  5-carboxyamino-1-(5-phospho-D-ribosyl)imidazole + H(+) = 5-amino-1-(5-phospho-D-ribosyl)imidazole-4-carboxylate [RHEA:13193]

Sub-pathway: 5-amino-1-(5-phospho-D-ribosyl)imidazole-4-carboxamide from 5-amino-1-(5-phospho-D-ribosyl)imidazole-4-carboxylate
Step 1 of 2: phosphoribosylaminoimidazolesuccinocarboxamide synthase (EC 6.3.2.6). Genes: purC (DMT42_18765, A0A2U9P365)
  5-amino-1-(5-phospho-D-ribosyl)imidazole-4-carboxylate + L-aspartate + ATP = (2S)-2-[5-amino-1-(5-phospho-beta-D-ribosyl)imidazole-4-carboxamido]succinate + ADP + phosphate + 2 H(+) [RHEA:22628]
Step 2 of 2: adenylosuccinate lyase (EC 4.3.2.2). Genes: DMT42_05305 (A0A2U9NWT6)
  N(6)-(1,2-dicarboxyethyl)-AMP = fumarate + AMP [RHEA:16853]
  (2S)-2-[5-amino-1-(5-phospho-beta-D-ribosyl)imidazole-4-carboxamido]succinate = 5-amino-1-(5-phospho-beta-D-ribosyl)imidazole-4-carboxamide + fumarate [RHEA:23920]

Sub-pathway: formate from 10-formyl-5,6,7,8-tetrahydrofolate
Step 1 of 1: formyltetrahydrofolate deformylase (EC 3.5.1.10). Genes: purU (DMT42_17260, A0A2U9P3Y7), purU (DMT42_25280, A0A2U9P802)
  (6R)-10-formyltetrahydrofolate + H2O = (6S)-5,6,7,8-tetrahydrofolate + formate + H(+) [RHEA:19833]
